EMBL GEMs Mycobacterium shimoidei DSM 44152: Exchange and demand reactions
Organism: Mycobacterium shimoidei DSM 44152
94 reactions.

Boundary reactions, extracellular space, both ways: D-Glucose; H2O; H+; 2-Phosphoglycolate; 3,4-Dihydroxybenzoate; L-alanine-D-glutamate-meso-2,6-diaminoheptanedioate; 4-Hydroxybenzoate; Chloride; L-alanine-D-glutamate-meso-2,6-diaminoheptanedioate-D-alanine; L Arabinitol; Acetaldehyde; Acetate; Choline; N-Acetylmuramate; Phosphate; Acetyl-cystine-bimane; Ammonium; Acetamide; D-Alanyl-D-alanine; L-Asparagine; L-Glutamine; L-Arginine; Cys-Gly; Maltose; Amylose (n=300 repeat units, alpha-1,4-glc); N-Acetyl-D-glucosamine(anhydrous)N-Acetylmuramic acid; Fe3+; L-Lysine; Ornithine; Potassium; L-Proline; Methanol; Bimane; Benzoate; Calcium; Choline sulfate; Citrate; Magnesium; Mn2+; Co2+; Zinc; CO2; Carbon monoxide; L-Carnitine; Cu2+; Cyanate; O2; Cytidine; Deoxyadenosine; Decanoate (n-C10:0); Dodecanoate (n-C12:0); 2-Dehydro-3-deoxy-D-gluconate; Fe2+; Enterochelin; Fe-enterobactin; Folate; D-Fructose; D-Galactose; Galactitol; D-Glucuronate; Glycine betaine; Glycogen (n=1500 repeat units) (glc alpha 1,4/6 glc); Hydrogen sulfide; 3-hydroxycinnamic acid; Protoheme; 3-(3-hydroxy-phenyl)propionate; Taurine; Indole 3 acetaldehyde; Lactose; L-Lactate; Maltoheptaose; Undecaprenyl-diphospho-N-acetylmuramoyl-(N-acetylglucosamine)-L-ala-D-glu-meso-2,6-diaminopimeloyl-D-ala-D-ala; Nitrous oxide; Nitrite; Nitric oxide; Undecaprenyl diphosphate galactose-rhamnose-mannose-abequose-acetyl; Octanoate (n-C8:0); Phenylacetic acid; Phthiocerol dimycocerosate A (Mtb); Phenol phthiocerol dimycocerosate (Mtb); Putrescine; Pyruvate; Sulfate; Spermidine; Urea; D-Ribose; D-Sorbitol; Sulfur; Thymine; Trehalose; Thiosulfate; D-Xylose.
Boundary reactions, cytosol, leaves the system: 4-Hydroxy-benzyl alcohol; Siroheme.